L-lysine degradation via saccharopine pathway in Paramagnetospirillum magnetotacticum MS-1

Class: Amino-acid degradation. Proteins placed by automatic annotation (unreviewed entries).

Sub-pathway: glutaryl-CoA from L-lysine
Step 6 of 6: dihydrolipoyllysine-residue succinyltransferase (EC 2.3.1.61). Genes: CCC_03904 (A0A0C2UE00)
  N(6)-[(R)-dihydrolipoyl]-L-lysyl-[protein] + succinyl-CoA = N(6)-[(R)-S(8)-succinyldihydrolipoyl]-L-lysyl-[protein] + CoA [RHEA:15213]
